External stimuli response > salinity > SOS (Salt Overly Sensitive) signalling pathway > SOS3-SOS2 signalling > calcium-dependent regulatory protein (SCaBP8/CBL10)
Quercus lobata, MapMan bin assignment (PLAZA 5.0)

Identifier: 26.6.1.1.3
Parent bin: External stimuli response > salinity > SOS (Salt Overly Sensitive) signalling pathway > SOS3-SOS2 signalling

Genes assigned to this bin (4):
- QL02p001281
- LOC115992217 (calcineurin B-like protein 10)
- LOC115971137 (calcineurin B-like protein 9)
- LOC115960444 (calcineurin B-like protein 4)
